One subsystem of AGORA2 Enterococcus faecalis ERR2221203, a genome-scale metabolic model of Enterococcus faecalis ERR2221203, version 2.01: 5 reactions and 4 genes.

1. Acetylornithine deacetylase, reversible, EC 3.5.1.14, 3.5.1.16
   N(2)-acetyl-L-ornithine + H2O <=> Acetate + Ornithine  (cytosol)
   Genes: ERR2221203.contigs.RAST.CDS.2452 or ERR2221203.contigs.RAST.CDS.1342

2. ornithine carbamoyltransferase, EC 2.1.3.3
   Carbamoyl phosphate + Ornithine <=> L-citrulline + H+ + phosphate  (cytosol)
   Genes: ERR2221203.contigs.RAST.CDS.1343 or ERR2221203.contigs.RAST.CDS.2614

3. Ornithine Decarboxylase, EC 4.1.1.17
   H+ + Ornithine => CO2 + Putrescine  (cytosol)

4. Spermidine Synthase, EC 2.5.1.16
   S-Adenosylmethioninamine + Putrescine => 5-Methylthioadenosine + H+ + Spermidine  (cytosol)

5. L-Glutamate 5-Semialdehyde Dehydratase (Spontaneous)
   L-Glutamate 5-semialdehyde => 1-Pyrroline-5-carboxylate + H2O + H+  (cytosol)

Subsystem: Urea cycle